Organism: Rattus norvegicus (translated from human by orthology)

Regulation collected from pathway and interaction resources:
Cdk9 (Cyclin-dependent kinase 9) acts on [this gene product] [HINT, HPRD, PhosphoPoint; PMID 20153263, 21729782, 23471103, 24843025, 32707033, 33961781, 12065898]
A6J4J4 acts on [this gene product] [SPIKE; PMID 17525332]
Atr acts on [this gene product] [SPIKE; PMID 18077418]
Binding partners, no direction known: A0A0G2JXM2 [HINT, HPRD, IntAct; PMID 20153263, 21729782, 23471103, 24727379, 24843025, 27731797, 30514815, 33961781, 12065898]; A0A8I6APD1 [HPRD, LMPID, SPIKE; PMID 16189514, 15459319, 17145710]; Med26 [HINT, SPIKE; PMID 15175163, 21729782, 17145710]; Mllt1 [HINT, HPRD, IntAct, Lit-BM-17, SPIKE; PMID 15856011, 20153263, 21729782, 21873227, 33961781, 20431927, 25921070]; Mllt3 [HINT, SPIKE; PMID 20153263, 21729782, 21873227]; Traf2 [HPRD, SPIKE; PMID 16189514, 17145710]

Target: Aff4
Identifier: D3ZSX2